Pathway: Bacterial secretion system - Agrococcus sp. SGAir0287
KEGG pathway agg03070
Organism: Agrococcus sp. SGAir0287 (Prokaryotes > Bacteria > Actinomycetota > Agrococcus)
The steps and any description are KEGG's general ones. This genome's genes are matched to them by orthology.
Class: Environmental Information Processing > Membrane transport

Gram-negative bacteria secrete a wide range of proteins whose functions include biogenesis of organelles, such as pilli and flagella, nutrient acquisition, virulence, and efflux of drugs and other toxins. Six distinct secretion systems have been shown to mediate protein export through the inner and outer membranes of Gram-negative bacteria. These pathways are highly conserved throughout the Gram-negative bacterial species. In Gram-positive bacteria, secreted proteins are commonly translocated across the single membrane by the Sec pathway or the two-arginine (Tat) pathway.

Genes:
secD (C1N71_07735): protein translocase subunit SecD [K03072]
C1N71_07730: protein translocase subunit SecF [K03074]
C1N71_02880: preprotein translocase subunit SecE [K03073]
C1N71_07355: preprotein translocase subunit SecG [K03075]
C1N71_11935: preprotein translocase subunit SecY [K03076]
C1N71_07740: preprotein translocase subunit YajC [K03210]
C1N71_14800: membrane protein insertase YidC [K03217]
C1N71_10580: preprotein translocase subunit SecA [K03070; EC 7.4.2.8]
C1N71_05525: signal recognition particle-docking protein FtsY [K03110]
C1N71_07020: twin-arginine translocase TatA/TatE family subunit [K03116]
tatC (C1N71_07015): twin-arginine translocase subunit TatC [K03118]
